Nucleotide excision repair - Lipotes vexillifer (Yangtze River dolphin)
KEGG pathway lve03420
Organism: Lipotes vexillifer (Yangtze River dolphin) (Eukaryotes > Animals > Mammals > Artiodactyla)
Derived from the reference map by orthology, which does not show that the pathway is active here.
Class: Genetic Information Processing > Replication and repair

[Genes]
* CDK7 (103068904): cyclin-dependent kinase 7 isoform X1 [K02202; EC 2.7.11.22, 2.7.11.23]
* POLE (103075841): DNA polymerase epsilon catalytic subunit A [K02324; EC 2.7.7.7]
* POLE2 (103083357): DNA polymerase epsilon subunit 2 isoform X1 [K02325; EC 2.7.7.7]
* POLE3 (103082643): DNA polymerase epsilon subunit 3 [K02326; EC 2.7.7.7]
* POLD1 (103086104): DNA polymerase delta catalytic subunit [K02327; EC 2.7.7.7]
* POLD2 (103073719): DNA polymerase delta subunit 2 [K02328]
* POLR2A (103085062): DNA-directed RNA polymerase II subunit RPB1 [K03006; EC 2.7.7.6]
* POLR2L (103083434): DNA-directed RNA polymerases I, II, and III subunit RPABC5 [K03007]
* POLR2J (103087252): DNA-directed RNA polymerase II subunit RPB11 [K03008]
* POLR2B (103068533): DNA-directed RNA polymerase II subunit RPB2 [K03010; EC 2.7.7.6]
* POLR2C (103071258): DNA-directed RNA polymerase II subunit RPB3 [K03011]
* POLR2D (103081335): DNA-directed RNA polymerase II subunit RPB4 [K03012]
* POLR2E (103071766): DNA-directed RNA polymerases I, II, and III subunit RPABC1 [K03013]
* POLR2F (103069924): DNA-directed RNA polymerases I, II, and III subunit RPABC2 [K03014]
* POLR2G (103072419): DNA-directed RNA polymerase II subunit RPB7 [K03015]
* POLR2H (103088960): DNA-directed RNA polymerases I, II, and III subunit RPABC3 [K03016]
* POLR2I (103080198): DNA-directed RNA polymerase II subunit RPB9 [K03017]
* GTF2H1 (103068296): general transcription factor IIH subunit 1 [K03141]
* GTF2H2 (103088908): general transcription factor IIH subunit 2 isoform X1 [K03142]
* GTF2H3 (103076867): general transcription factor IIH subunit 3 isoform X1 [K03143]
* GTF2H4 (103078718): general transcription factor IIH subunit 4 [K03144]
* POLD3 (103073453): DNA polymerase delta subunit 3 [K03504]
* POLD4 (103075420): DNA polymerase delta subunit 4 [K03505]
* POLE4 (103078646): DNA polymerase epsilon subunit 4 [K03506; EC 2.7.7.7]
* RBX1 (103090829): E3 ubiquitin-protein ligase RBX1 [K03868; EC 2.3.2.32]
* PCNA (103080573): proliferating cell nuclear antigen [K04802]
* CCNH (103069419): cyclin-H isoform X1 [K06634]
* RPA1 (103081937): replication protein A 70 kDa DNA-binding subunit [K07466]
* DDB2 (103079116): DNA damage-binding protein 2 isoform X1 [K10140]
* ERCC8 (103079583): DNA excision repair protein ERCC-8 isoform X1 [K10570]
* CUL4A (103073348): cullin-4A [K10609]
* CUL4B (103087771): cullin-4B isoform X1 [K10609]
* DDB1 (103088040): DNA damage-binding protein 1 [K10610]
* RPA2 (103076830): replication factor A2 [K10739]
* RPA3 (103070258): replication factor A3 [K10740]
* RPA4 (103071838): replication factor A4 [K10741]
* LIG1 (103075195): DNA ligase 1 [K10747; EC 6.5.1.1, 6.5.1.6, 6.5.1.7]
* RFC1 (103074283): replication factor C subunit 1 [K10754]
* RFC2 (103075241): replication factor C subunit 2/4 [K10755]
* RFC4 (103078068): replication factor C subunit 2/4 [K10755]
* RFC3 (103074442): replication factor C subunit 3/5 [K10756]
* RFC5 (103089612): replication factor C subunit 3/5 [K10756]
* XPC (103091166): xeroderma pigmentosum group C-complementing protein [K10838]
* RAD23B (103074718): UV excision repair protein RAD23 [K10839]
* RAD23A (103082006): UV excision repair protein RAD23 [K10839]
* CETN2 (103086355): centrin-2 [K10840]
* ERCC6 (103087670): DNA excision repair protein ERCC-6 [K10841]
* MNAT1 (103081126): CDK-activating kinase assembly factor MAT1 isoform X1 [K10842]
* ERCC3 (103083420): TFIIH basal transcription factor complex helicase XPB subunit [K10843; EC 5.6.2.4]
* ERCC2 (103076192): TFIIH basal transcription factor complex helicase XPD subunit isoform X1 [K10844; EC 5.6.2.3]
* GTF2H5 (103086615): general transcription factor IIH subunit 5 [K10845]
* ERCC5 (103075012): DNA excision repair protein ERCC-5 [K10846]
* XPA (103075934): DNA-repair protein complementing XP-A cells [K10847]
* ERCC4 (103084902): DNA excision repair protein ERCC-4 [K10848; EC 3.1.-.-]
* ERCC1 (103075003): DNA excision repair protein ERCC-1 [K10849]
* POLR2M (103073594): DNA-directed RNA polymerase II subunit GRINL1A [K21987]
* UVSSA (103088424): UV-stimulated scaffold protein A [K23720]
